Organism: Providencia burhodogranariea DSM 19968. Proteins placed by automatic annotation (unreviewed entries).

Member: glucuronate isomerase (EC 5.3.1.12). Genes: uxaC (OOA_09818, K8WX01)
  D-glucuronate = D-fructuronate [RHEA:13049]
  aldehydo-D-galacturonate = keto-D-tagaturonate [RHEA:27702]
Member: mannonate dehydratase (EC 4.2.1.8). Genes: uxuA (OOA_09828, K8WMX7)
  D-mannonate = 2-dehydro-3-deoxy-D-gluconate + H2O [RHEA:20097]

Pathway: pentose and glucuronate interconversion (carbohydrate metabolism) in Providencia burhodogranariea DSM 19968.
